DNA replication in Bartonella fuyuanensis

Class: Genetic information processing. Proteins placed by automatic annotation (unreviewed entries).

Member: ribonucleoside-diphosphate reductase (EC 1.17.4.1). Genes: GGR08_000754 (A0A840DTM2), GGR08_000753 (A0A840DXQ9)
  a 2'-deoxyribonucleoside 5'-diphosphate + [thioredoxin]-disulfide + H2O = a ribonucleoside 5'-diphosphate + [thioredoxin]-dithiol [RHEA:23252]
